A KEGG organism pathway
Organism: Pseudogulbenkiania sp. NH8B (Prokaryotes > Bacteria > Betaproteobacteria > Pseudogulbenkiania)
The steps and any description are KEGG's general ones. This genome's genes are matched to them by orthology.

Reactions:
- L-Glutamate => L-Glutamyl 5-phosphate. ATP + L-Glutamate <=> ADP + L-Glutamyl 5-phosphate (R00239, EC 2.7.2.11). Catalysed by glutamate 5-kinase: proB (NH8B_0326).
- L-Glutamyl 5-phosphate => L-Glutamate 5-semialdehyde. L-Glutamate 5-semialdehyde + Orthophosphate + NADP+ <=> L-Glutamyl 5-phosphate + NADPH + H+ (R03313, EC 1.2.1.41). Catalysed by glutamate-5-semialdehyde dehydrogenase: NH8B_0213.

This pathway is Carbapenem biosynthesis - Pseudogulbenkiania sp. NH8B.
KEGG pathway pse00332
Class: Metabolism > Biosynthesis of other secondary metabolites
